One subsystem of AGORA2 Neisseria subflava NJ9703, a genome-scale metabolic model of Neisseria subflava NJ9703, version 2.01: 10 reactions and 9 genes.
Reactions are grouped by the subsystem they have in other AGORA2 strains.

- ADP [cytoplasm] + 4 proton [periplasm] + hydrogenphosphate [cytoplasm] → ATP [cytoplasm] + Water [cytoplasm] + 3 proton [cytoplasm]. ATP synthase (four protons for one ATP), periplasmatic, no gene assigned.
- 2 Ferrocytochrome C + 2 proton + 0.5 O2 → 2 Ferricytochrome c + Water in the cytoplasm. cytochrome-c oxidase (2 protons) (EC 1.9.3.1), encoded by g.2187.peg.2004 or g.2187.peg.766 or g.2187.peg.1306 or g.2187.peg.2089 or g.2187.peg.2239 or g.2187.peg.2248.
- proton + Nicotinamide adenine dinucleotide - reduced + Riboflavin → Nicotinamide adenine dinucleotide + Reduced riboflavin in the cytoplasm. flavin reductase (NAD) (EC 1.5.1.36, 1.5.1.41), encoded by g.2187.peg.1655.
- Reduced ferredoxin + Nicotinamide adenine dinucleotide phosphate ⇌ Oxidized ferredoxin + proton + Nicotinamide adenine dinucleotide phosphate - reduced in the cytoplasm. ferredoxin oxidoreductase (EC 1.18.1.2), encoded by g.2187.peg.174 or g.2187.peg.537.
- 4.5 proton [cytoplasm] + Nicotinamide adenine dinucleotide - reduced [cytoplasm] + Ubiquinone-8 [cytoplasm] → 3.5 proton [periplasm] + Nicotinamide adenine dinucleotide [cytoplasm] + Ubiquinol-8 [cytoplasm]. NADH dehydrogenase (ubiquinone-8 & 3.5 protons), periplasmatic, no gene assigned.
- 2-Demethylmenaquinone 8 [cytoplasm] + 3.8 proton [cytoplasm] + Nicotinamide adenine dinucleotide - reduced [cytoplasm] → 2-Demethylmenaquinol 8 [cytoplasm] + 2.8 proton [periplasm] + Nicotinamide adenine dinucleotide [cytoplasm]. NADH dehydrogenase (demethylmenaquinone-8 & 2.8 protons), periplasmatic, no gene assigned.
- 2 proton [periplasm] + 2 Nitrite [periplasm] + Ubiquinol-8 [cytoplasm] → 2 Water [periplasm] + 2 Nitric oxide [periplasm] + Ubiquinone-8 [cytoplasm]. NO-forming nitrite reductase, copper containing (Ubiquinol), periplasmatic, no gene assigned.
- 4 proton [cytoplasm] + Menaquinol 8 [cytoplasm] + 0.5 O2 [cytoplasm] → Water [cytoplasm] + 4 proton [periplasm] + Menaquinone 8 [cytoplasm]. Cytochrome oxidase, proton pump (Menaquinol), periplasmatic, no gene assigned.
- 3 proton [cytoplasm] + Menaquinone 8 [cytoplasm] + Nicotinamide adenine dinucleotide - reduced [cytoplasm] → 2 proton [periplasm] + Menaquinol 8 [cytoplasm] + Nicotinamide adenine dinucleotide [cytoplasm]. NADH dehydrogenase (menaquinone-8 & 2 protons), periplasmatic, no gene assigned.
- 2 proton [periplasm] + Menaquinol 8 [cytoplasm] + 2 Nitrite [periplasm] → 2 Water [periplasm] + Menaquinone 8 [cytoplasm] + 2 Nitric oxide [periplasm]. NO-forming nitrite reductase, copper containing (Menaquinol), periplasmatic, no gene assigned.

Subsystem: Respiration